One subsystem of EMBL GEMs Izhakiella capsodis N6PO6, a genome-scale metabolic model of Izhakiella capsodis N6PO6: 14 reactions and 14 genes.
The model file names no subsystems; reactions are grouped by the subsystem or pathway that their identifiers have in BiGG, VMH, KEGG or MetaCyc, so a group may be only a fragment of its pathway.

- L-Homoserine + Succinyl-CoA -> CoA + O-Succinyl-L-homoserine in the cytosol. Homoserine O-succinyltransferase (EC 2.3.1.46), encoded by WP_092876743.1.
- L-Cysteine + O-Succinyl-L-homoserine -> L-Cystathionine + H+ + Succinate in the cytosol. O-succinylhomoserine lyase (L-cysteine) (EC 2.5.1.48), encoded by WP_092879219.1.
- L-Cystathionine + H2O -> L-Homocysteine + Ammonium + Pyruvate in the cytosol. Cystathionine b-lyase (EC 4.4.1.8), encoded by WP_092874387.1 or WP_092875467.1.
- 5-Methyltetrahydrofolate + L-Homocysteine -> H+ + L-Methionine + 5,6,7,8-Tetrahydrofolate in the cytosol. Methionine synthase (EC 2.1.1.13), encoded by WP_092878664.1.
- ATP + H2O + L-Methionine -> S-Adenosyl-L-methionine + Phosphate + Diphosphate in the cytosol. Methionine adenosyltransferase (EC 2.5.1.6), encoded by WP_092875628.1.
- S-Adenosyl-L-methionine + Cytosine <-> S-Adenosyl-L-homocysteine + H+ + 5-Methylcytosine in the cytosol. Cytosine 5 methyltransferase (EC 2.1.1.37), no gene assigned.
- S-Adenosyl-L-homocysteine + H2O -> Adenine + S-Ribosyl-L-homocysteine in the cytosol. S-adenosylhomocysteine nucleosidase (EC 3.2.2.9), encoded by WP_092876268.1 or WP_092876270.1.
- S-Ribosyl-L-homocysteine -> 4,5-dihydroxy-2,3-pentanedione + L-Homocysteine in the cytosol. S-ribosylhomocysteine cleavage enzyme (EC 4.4.1.21), encoded by WP_092875904.1.
- 4,5-dihydroxy-2,3-pentanedione -> H2O + 4-hydroxy-5-methyl-3(2H)-furanone in the cytosol. 4,5-dihydroxy-2,3-pentanedione cyclization (spontaneous), spontaneous (no gene).
- 5-Methyltetrahydrofolate + L-Homocysteine -> L-Methionine + 5,6,7,8-Tetrahydrofolate in the cytosol. METS (EC 2.1.1.13), encoded by WP_092878664.1.
- H2O + L-Methionine -> 2-Oxobutanoate + Ammonium + Methanethiol in the cytosol. Methionine g lyase (EC 4.4.1.11), encoded by WP_092877730.1.
- Hydrogen peroxide + L-Methionine -> H2O + L-methionine-R-sulfoxide in the cytosol. Methionine oxidation 2 (spontaneous), spontaneous (no gene).
- L-methionine-R-sulfoxide + Reduced thioredoxin -> H2O + L-Methionine + Oxidized thioredoxin in the cytosol. L-methionine-R-sulfoxide reductase (EC 1.8.4.14), encoded by WP_092878173.1 or (WP_092875116.1 and WP_092878421.1) or (WP_092878421.1 and WP_092878731.1).
- L-Methionine Sulfoxide + Reduced thioredoxin -> H2O + L-Methionine + Oxidized thioredoxin in the cytosol. L-methionine-S-oxide reductase (EC 1.8.4.14), encoded by WP_092878173.1 or (WP_092875116.1 and WP_092878173.1) or (WP_092878173.1 and WP_092878731.1).

Genes: WP_092876268.1, WP_092876270.1, WP_092874387.1, WP_092875467.1, WP_092876743.1, WP_092875628.1, WP_092877730.1, WP_092878664.1, WP_092878173.1, WP_092875116.1, WP_092878731.1, WP_092878421.1, WP_092875904.1, WP_092879219.1

Subsystem: Methionine Metabolism